# Virion - Ebolavirus, Lyssavirus and Morbillivirus - Delphinapterus leucas (beluga whale)
KEGG pathway dle03265
Organism: Delphinapterus leucas (beluga whale) (Eukaryotes > Animals > Mammals > Artiodactyla)
Derived from the reference map by orthology, which does not show that the pathway is active here.
Class: Genetic Information Processing > Information processing in viruses

[Genes]
- NGFR (111166426): tumor necrosis factor receptor superfamily member 16 [K02583]
- 111184601: membrane cofactor protein-like [K04007]
- 111184602: membrane cofactor protein-like [K04007]
- CD46 (111184729): membrane cofactor protein-like isoform X1 [K04007]
- CHRNA1 (111172963): nicotinic acetylcholine receptor alpha-1 [K04803]
- NCAM1 (111166865): neural cell adhesion molecule 1 isoform X1 [K06491]
- NCAM2 (111175214): neural cell adhesion molecule 2 isoform X1 [K06491]
- SLAMF1 (111167090): signaling lymphocytic activation molecule isoform X1 [K06536]
- CD209 (111166178): CD209 antigen [K06563]
- NECTIN4 (111167050): poliovirus receptor-related 4 [K06593]
- 111185803: asialoglycoprotein receptor 1 isoform X1 [K10063]
- NPC1 (111181469): NPC intracellular cholesterol transporter 1 isoform X1 [K12385]
